# External stimuli response > pathogen > defense mechanisms > defensin activities

Organism: Durio zibethinus
Source: MapMan bin assignment (PLAZA 5.0)

External stimuli response > pathogen > defense mechanisms > defensin activities > defensin (PDF1) (2):
Duzib093G0380, Duzib248G1325

External stimuli response > pathogen > defense mechanisms > defensin activities > defensin (PDF2) (6):
Duzib213G0741, Duzib248G0383, Duzib248G1477, Duzib251G0835, Duzib268G0537, Duzib268G0639

External stimuli response > pathogen > defense mechanisms > defensin activities > defensin (PDF3) (2):
Duzib093G1095, Duzib168G0317

Identifier: 26.9.3.2
Parent bin: External stimuli response > pathogen > defense mechanisms
Child terms with annotated genes: External stimuli response > pathogen > defense mechanisms > defensin activities > defensin (PDF1) (2); External stimuli response > pathogen > defense mechanisms > defensin activities > defensin (PDF2) (6); External stimuli response > pathogen > defense mechanisms > defensin activities > defensin (PDF3) (2)
